# Biotin metabolism - Anaerotignum propionicum
KEGG pathway cpro00780
Organism: Anaerotignum propionicum (Prokaryotes > Bacteria > Clostridia > Anaerotignum)
The steps and any description are KEGG's general ones. This genome's genes are matched to them by orthology.
Class: Metabolism > Metabolism of cofactors and vitamins

Biotin (vitamin H or vitamin B7) is the essential cofactor of biotin-dependent carboxylases, such as pyruvate carboxylase and acetyl-CoA carboxylase. Mammals cannot synthesize biotin, while in bacteria, fungi, and plants it is synthesized from pimelate thioester through different pathways. In E. coli and many organisms, pimelate thioester is derived from malonyl-ACP. The pathway starts with the methylation to malonyl-ACP methyl ester, followed by the fatty acid chain elongation cycle to form pimeloyl-ACP methyl ester, which is then demethylated to form pimeloyl-ACP. Pimeloyl-ACP is converted to biotin through the final four steps in the biotin bicyclic ring assembly, which are conserved among biotin-producing organisms. In B. subtilis, biotin is derived from pimeloyl-ACP formed by oxidative cleavage of long-chain acyl-ACPs. Some bacteria synthesize biotin from pimeloyl-CoA derived from pimelate. Biotin is covalently attached to biotin-dependent carboxylase by biotin protein ligase, also known as holocarboxylase synthase in mammals, to form an active holocarboxylase. After degradation of the biotinylated carboxylase into biocytin, it is further degraded by biotinidase to release free biotin, which is recycled in holocarboxylase synthesis. Biotin is catabolized by beta-oxidation of the valeric acid side chain or oxidation of sulfur in the heterocyclic ring.

Pimeloyl-ACP biosynthesis, BioC-BioH pathway, malonyl-ACP => pimeloyl-ACP (module M00572, partly present):
1) Malonyl-[acyl-carrier protein] => Malonyl-[acp] methyl ester. Reaction R09543. No gene is listed for this step.
2) Malonyl-[acp] methyl ester => 3-Ketoglutaryl-[acp] methyl ester. Malonyl-[acp] methyl ester + Malonyl-[acyl-carrier protein] <=> 3-Ketoglutaryl-[acp] methyl ester + CO2 + Acyl-carrier protein (R10115, EC 2.3.1.179). Catalysed by 3-oxoacyl-[acyl-carrier-protein] synthase II: fabF (CPRO_06550).
3) 3-Ketoglutaryl-[acp] methyl ester => 3-Hydroxyglutaryl-[acp] methyl ester. 3-Ketoglutaryl-[acp] methyl ester + NADPH + H+ <=> 3-Hydroxyglutaryl-[acp] methyl ester + NADP+ (R10116, EC 1.1.1.100). Catalysed by 3-oxoacyl-[acyl-carrier protein] reductase: fabG_1 (CPRO_06540), fabG_2 (CPRO_22720).
4) 3-Hydroxyglutaryl-[acp] methyl ester => Enoylglutaryl-[acp] methyl ester. 3-Hydroxyglutaryl-[acp] methyl ester <=> Enoylglutaryl-[acp] methyl ester + H2O (R10117, EC 4.2.1.59). Catalysed by 3-hydroxyacyl-[acyl-carrier-protein] dehydratase: fabZ (CPRO_06570).
5) Enoylglutaryl-[acp] methyl ester => Glutaryl-[acp] methyl ester. Reaction R10118. No gene is listed for this step.
6) Glutaryl-[acp] methyl ester => 3-Ketopimeloyl-[acp] methyl ester. Glutaryl-[acp] methyl ester + Malonyl-[acyl-carrier protein] <=> 3-Ketopimeloyl-[acp] methyl ester + CO2 + Acyl-carrier protein (R10119, EC 2.3.1.179). Catalysed by 3-oxoacyl-[acyl-carrier-protein] synthase II: fabF.
7) 3-Ketopimeloyl-[acp] methyl ester => 3-Hydroxypimeloyl-[acp] methyl ester. 3-Ketopimeloyl-[acp] methyl ester + NADPH + H+ <=> 3-Hydroxypimeloyl-[acp] methyl ester + NADP+ (R10120, EC 1.1.1.100). Catalysed by 3-oxoacyl-[acyl-carrier protein] reductase: fabG_1, fabG_2.
8) 3-Hydroxypimeloyl-[acp] methyl ester => Enoylpimeloyl-[acp] methyl ester. 3-Hydroxypimeloyl-[acp] methyl ester <=> Enoylpimeloyl-[acp] methyl ester + H2O (R10121, EC 4.2.1.59). Catalysed by 3-hydroxyacyl-[acyl-carrier-protein] dehydratase: fabZ.
9) Enoylpimeloyl-[acp] methyl ester => Pimeloyl-[acyl-carrier protein] methyl ester. Reaction R10122. No gene is listed for this step.
10) Pimeloyl-[acyl-carrier protein] methyl ester => Pimeloyl-[acyl-carrier protein]. Reaction R09725. No gene is listed for this step.

Biotin biosynthesis, pimeloyl-ACP/CoA => biotin (module M00123, partly present):
1) Pimeloyl-[acyl-carrier protein] => 8-Amino-7-oxononanoate. Reaction R10124. No gene is listed for this step.
2) New starting compound: Pimeloyl-CoA => 8-Amino-7-oxononanoate. Reaction R03210. No gene is listed for this step.
3) 8-Amino-7-oxononanoate => 7,8-Diaminononanoate. S-Adenosyl-L-methionine + 8-Amino-7-oxononanoate <=> S-Adenosyl-4-methylthio-2-oxobutanoate + 7,8-Diaminononanoate (R03231, EC 2.6.1.62). Catalysed by adenosylmethionine---8-amino-7-oxononanoate aminotransferase: bioA (CPRO_16020).
4) 7,8-Diaminononanoate => Dethiobiotin. ATP + 7,8-Diaminononanoate + CO2 <=> ADP + Orthophosphate + Dethiobiotin (R03182, EC 6.3.3.3). Catalysed by dethiobiotin synthetase: bioD1 (CPRO_16010).
5) Dethiobiotin => Biotin. Dethiobiotin + Sulfur donor + 2 S-Adenosyl-L-methionine + 2 e- + 2 H+ <=> Biotin + 2 L-Methionine + 2 5'-Deoxyadenosine (R01078, EC 2.8.1.6). Catalysed by biotin synthase: thiH_2 (CPRO_14540), bioB (CPRO_16000).

Further reactions:
* 8-Amino-7-(carboxyamino)nonanoate => Dethiobiotin. 8-Amino-7-(carboxyamino)nonanoate + ATP <=> Dethiobiotin + ADP + Orthophosphate (R12934, EC 6.3.3.3). Catalysed by dethiobiotin synthetase: bioD1.
* Biotin => Biotinyl-5'-AMP. ATP + Biotin <=> Diphosphate + Biotinyl-5'-AMP (R01074, EC 6.3.4.15). Catalysed by BirA family transcriptional regulator, biotin operon repressor / biotin---[acetyl-CoA-carboxylase] ligase: birA (CPRO_27480).
* Biotinyl-5'-AMP => Holo-[carboxylase]. Biotinyl-5'-AMP + Apo-[carboxylase] <=> AMP + Holo-[carboxylase] (R05145, EC 6.3.4.15). Catalysed by BirA family transcriptional regulator, biotin operon repressor / biotin---[acetyl-CoA-carboxylase] ligase: birA.
